L-serine biosynthesis in [Bacillus] enclensis

Class: Amino-acid biosynthesis. Proteins placed by automatic annotation (unreviewed entries).

Sub-pathway: L-serine from 3-phospho-D-glycerate
Step 1 of 3: phosphoglycerate dehydrogenase (EC 1.1.1.95); 2-oxoglutarate reductase (EC 1.1.1.399). Genes: GA0061094_3678 (A0A0V8HBS0)
  (2R)-3-phosphoglycerate + NAD(+) = 3-phosphooxypyruvate + NADH + H(+) [RHEA:12641]
  (R)-2-hydroxyglutarate + NAD(+) = 2-oxoglutarate + NADH + H(+) [RHEA:49612]
Step 2 of 3: phosphoserine transaminase (EC 2.6.1.52). Genes: serC (GA0061094_3677, A0A0V8HBN1)
  O-phospho-L-serine + 2-oxoglutarate = 3-phosphooxypyruvate + L-glutamate [RHEA:14329]
  4-(phosphooxy)-L-threonine + 2-oxoglutarate = (R)-3-hydroxy-2-oxo-4-phosphooxybutanoate + L-glutamate [RHEA:16573]
